One subsystem of Path2Models BMID000000142018, a genome-scale metabolic model of Hydra magnipapillata: 1 reaction and 1 gene.
The model assigns no subsystems; reactions are grouped by the KEGG pathway of their KEGG reaction, so a group may be only a fragment of its pathway. Arrows are two-way because the pipeline did not curate directions.

reaction | equation | compartment | EC | gene rule | PMID
aryl-ester hydrolase | H2O + 4-hydroxyphenyl acetate <=> H(+) + acetate + hydroquinone | intracellular | 3.1.1.2 | 100211341 | -

Subsystem: Bisphenol degradation